MapMan bin: Protein modification > cysteine disulfide formation > endoplasmic reticulum > protein disulfide isomerase (PDI-M)
Species: Cenchrus purpureus
Database: MapMan bin assignment (PLAZA 5.0)
Identifier: 18.12.1.2
Parent bin: Protein modification > cysteine disulfide formation > endoplasmic reticulum

Genes assigned to this bin (2):
- GWHGAORA007950
- GWHGAORA047818
